A KEGG organism pathway
Organism: Capra hircus (goat) (Eukaryotes > Animals > Mammals > Artiodactyla)
Genes are placed on KEGG's reference pathway by orthology. The organism may not use every step.

[Genes]
* DAG1 (102178403): dystroglycan 1 [K06265]
* TFRC (102172197): transferrin receptor protein 1 isoform X1 [K06503]
* LAMP1 (102175491): lysosome-associated membrane glycoprotein 1 [K06528]
* LAMP2 (102189841): lysosome-associated membrane glycoprotein 2 isoform X1 [K06528]
* CD209 (102172254): CD209 antigen [K06563]
* NRP2 (102179992): neuropilin-2 isoform X1 [K06819]
* MYH10 (102177371): myosin-10 isoform X1 [K10352]
* MYH11 (102177493): myosin-11 isoform X1 [K10352]
* MYH9 (102178047): myosin-9 [K10352]
* MYH14 (102187978): myosin-14 isoform X1 [K10352]
* PCDH20 (102168250): protocadherin-20 [K16498]
* PCDH9 (102175035): protocadherin-9 isoform X1 [K16498]
* PCDH1 (102185829): protocadherin-1 isoform X1 [K16498]
* PCDH7 (102186849): protocadherin-7 isoform X1 [K16498]
* 108634446: protocadherin-11 X-linked [K16498]

Name of this pathway: Virion - Lassa virus and SFTS virus - Capra hircus (goat)
KEGG pathway chx03273
Class: Genetic Information Processing > Information processing in viruses
